NAD(+) biosynthesis in Gordonia asplenii

Class: Cofactor biosynthesis. Proteins placed by automatic annotation (unreviewed entries).

Sub-pathway: iminoaspartate from L-aspartate (oxidase route)
Step 1 of 1: L-aspartate oxidase (EC 1.4.3.16). Genes: nadB (HH308_10670, A0A848KSL9)
  L-aspartate + O2 = iminosuccinate + H2O2 [RHEA:25876]

Sub-pathway: nicotinate D-ribonucleotide from nicotinate
Step 1 of 1: nicotinate phosphoribosyltransferase (EC 6.3.4.21). Genes: HH308_23970 (A0A848L6Y2)
  5-phospho-alpha-D-ribose 1-diphosphate + nicotinate + ATP + H2O = nicotinate beta-D-ribonucleotide + ADP + phosphate + diphosphate [RHEA:36163]

Sub-pathway: quinolinate from L-kynurenine
Step 2 of 3: kynureninase (EC 3.7.1.3). Genes: kynU (HH308_15865, A0A848KWL2)
  L-kynurenine + H2O = anthranilate + L-alanine + H(+) [RHEA:16813]
  3-hydroxy-L-kynurenine + H2O = 3-hydroxyanthranilate + L-alanine + H(+) [RHEA:25143]

Sub-pathway: quinolinate from iminoaspartate
Step 1 of 1: quinolinate synthase (EC 2.5.1.72). Genes: nadA (HH308_23695, A0A848L079)
  iminosuccinate + dihydroxyacetone phosphate = quinolinate + phosphate + 2 H2O + H(+) [RHEA:25888]

Sub-pathway: nicotinate D-ribonucleotide from quinolinate
Step 1 of 1: nicotinate-nucleotide diphosphorylase (carboxylating) (EC 2.4.2.19). Genes: HH308_23700 (A0A848L189)
  nicotinate beta-D-ribonucleotide + CO2 + diphosphate = quinolinate + 5-phospho-alpha-D-ribose 1-diphosphate + 2 H(+) [RHEA:12733]

Sub-pathway: deamido-NAD(+) from nicotinate D-ribonucleotide
Step 1 of 1: nicotinate-nucleotide adenylyltransferase (EC 2.7.7.18). Genes: nadD (HH308_08770, A0A848KTJ0)
  nicotinate beta-D-ribonucleotide + ATP + H(+) = deamido-NAD(+) + diphosphate [RHEA:22860]

Sub-pathway: NAD(+) from deamido-NAD(+) (L-Gln route)
Step 1 of 1: NAD(+) synthase (glutamine-hydrolyzing) (EC 6.3.5.1). Genes: nadE (HH308_27815, A0A848L8F4)
  deamido-NAD(+) + L-glutamine + ATP + H2O = L-glutamate + AMP + diphosphate + NAD(+) + H(+) [RHEA:24384]
